SapurV1A.0237s0040 targets
Salix purpurea, PlantRegMap

Method: promoter scan with the factor's binding motif, no further support

Genes with the motif in their promoter (886):
SapurV1A.0001s0330, SapurV1A.0001s0390, SapurV1A.0001s1040, SapurV1A.0001s1110, SapurV1A.0001s1160, SapurV1A.0001s1360, SapurV1A.0001s1560, SapurV1A.0001s2160, SapurV1A.0001s2170, SapurV1A.0001s2320, SapurV1A.0001s2400, SapurV1A.0001s2960, SapurV1A.0002s1190, SapurV1A.0002s1250, SapurV1A.0003s0700, SapurV1A.0004s0300, SapurV1A.0004s0780, SapurV1A.0004s0880, SapurV1A.0004s1160, SapurV1A.0004s1290, SapurV1A.0005s0230, SapurV1A.0005s0500, SapurV1A.0005s1170, SapurV1A.0005s1330, SapurV1A.0006s0410,
SapurV1A.0006s1410, SapurV1A.0007s0360, SapurV1A.0007s0370, SapurV1A.0007s0530, SapurV1A.0008s0920, SapurV1A.0008s0970, SapurV1A.0009s0210, SapurV1A.0009s0440, SapurV1A.0010s0210, SapurV1A.0010s0470, SapurV1A.0010s0690, SapurV1A.0010s1010, SapurV1A.0010s1220, SapurV1A.0011s0500, SapurV1A.0012s0340, SapurV1A.0013s0410, SapurV1A.0013s0960, SapurV1A.0013s1000, SapurV1A.0014s0740, SapurV1A.0016s1170, SapurV1A.0017s0870, SapurV1A.0017s0920, SapurV1A.0019s0360, SapurV1A.0020s0240, SapurV1A.0020s0330,
SapurV1A.0020s0680, SapurV1A.0021s0260, SapurV1A.0021s0590, SapurV1A.0021s0970, SapurV1A.0022s0020, SapurV1A.0022s0450, SapurV1A.0022s0470, SapurV1A.0023s0040, SapurV1A.0023s0100, SapurV1A.0023s0820, SapurV1A.0023s1000, SapurV1A.0024s0010, SapurV1A.0024s0050, SapurV1A.0024s0420, SapurV1A.0024s0890, SapurV1A.0025s0020, SapurV1A.0026s0190, SapurV1A.0026s0330, SapurV1A.0027s0050, SapurV1A.0027s0120, SapurV1A.0027s0870, SapurV1A.0028s0460, SapurV1A.0029s0200, SapurV1A.0029s0210, SapurV1A.0030s0440,
SapurV1A.0031s0190, SapurV1A.0031s0280, SapurV1A.0031s0430, SapurV1A.0032s0700, SapurV1A.0034s0060, SapurV1A.0034s0380, SapurV1A.0035s0090, SapurV1A.0036s0280, SapurV1A.0036s0570, SapurV1A.0036s0630, SapurV1A.0037s0030, SapurV1A.0037s0220, SapurV1A.0038s0280, SapurV1A.0038s0540, SapurV1A.0039s0020, SapurV1A.0039s0090, SapurV1A.0039s0620, SapurV1A.0039s0710, SapurV1A.0040s0030, SapurV1A.0040s0390, SapurV1A.0041s0160, SapurV1A.0041s0580, SapurV1A.0042s0210, SapurV1A.0042s0700, SapurV1A.0043s0650,
SapurV1A.0044s0040, SapurV1A.0044s0250, SapurV1A.0044s0280, SapurV1A.0045s0620, SapurV1A.0045s0710, SapurV1A.0046s0070, SapurV1A.0047s0150, SapurV1A.0047s0260, SapurV1A.0048s0220, SapurV1A.0050s0410, SapurV1A.0050s0580, SapurV1A.0051s0570, SapurV1A.0052s0120, SapurV1A.0052s0280, SapurV1A.0052s0320, SapurV1A.0052s0630, SapurV1A.0052s0770, SapurV1A.0053s0070, SapurV1A.0053s0100, SapurV1A.0053s0320, SapurV1A.0053s0480, SapurV1A.0054s0200, SapurV1A.0055s0350, SapurV1A.0056s0180, SapurV1A.0056s0620,
SapurV1A.0056s0660, SapurV1A.0056s0790, SapurV1A.0058s0270, SapurV1A.0058s0640, SapurV1A.0059s0050, SapurV1A.0059s0360, SapurV1A.0060s0150, SapurV1A.0060s0390, SapurV1A.0062s0310, SapurV1A.0062s0400, SapurV1A.0064s0060, SapurV1A.0064s0200, SapurV1A.0065s0360, SapurV1A.0067s0540, SapurV1A.0068s0100, SapurV1A.0070s0380, SapurV1A.0070s0470, SapurV1A.0071s0240, SapurV1A.0071s0410, SapurV1A.0072s0180, SapurV1A.0072s0450, SapurV1A.0073s0030, SapurV1A.0075s0070, SapurV1A.0075s0080, SapurV1A.0076s0200,
SapurV1A.0076s0250, SapurV1A.0078s0050, SapurV1A.0080s0310, SapurV1A.0081s0570, SapurV1A.0081s0610, SapurV1A.0081s0680, SapurV1A.0081s0720, SapurV1A.0083s0380, SapurV1A.0083s0390, SapurV1A.0084s0510, SapurV1A.0085s0310, SapurV1A.0086s0090, SapurV1A.0086s0310, SapurV1A.0087s0220, SapurV1A.0088s0250, SapurV1A.0088s0480, SapurV1A.0089s0110, SapurV1A.0089s0500, SapurV1A.0090s0010, SapurV1A.0091s0380, SapurV1A.0096s0370, SapurV1A.0096s0440, SapurV1A.0097s0030, SapurV1A.0098s0500, SapurV1A.0099s0100,
SapurV1A.0101s0010, SapurV1A.0102s0070, SapurV1A.0102s0160, SapurV1A.0102s0390, SapurV1A.0104s0160, SapurV1A.0105s0220, SapurV1A.0106s0210, SapurV1A.0108s0230, SapurV1A.0109s0140, SapurV1A.0111s0060, SapurV1A.0111s0070, SapurV1A.0113s0030, SapurV1A.0114s0260, SapurV1A.0119s0250, SapurV1A.0122s0560, SapurV1A.0124s0140, SapurV1A.0124s0300, SapurV1A.0124s0500, SapurV1A.0125s0460, SapurV1A.0125s0540, SapurV1A.0126s0310, SapurV1A.0127s0230, SapurV1A.0128s0380, SapurV1A.0128s0510, SapurV1A.0130s0110,
SapurV1A.0130s0210, SapurV1A.0130s0400, SapurV1A.0130s0430, SapurV1A.0132s0050, SapurV1A.0132s0240, SapurV1A.0133s0360, SapurV1A.0134s0180, SapurV1A.0134s0360, SapurV1A.0134s0430, SapurV1A.0135s0160, SapurV1A.0135s0380, SapurV1A.0136s0060, SapurV1A.0136s0070, SapurV1A.0136s0350, SapurV1A.0136s0430, SapurV1A.0137s0100, SapurV1A.0137s0130, SapurV1A.0137s0200, SapurV1A.0139s0410, SapurV1A.0140s0010, SapurV1A.0140s0070, SapurV1A.0140s0290, SapurV1A.0142s0310, SapurV1A.0145s0310, SapurV1A.0147s0290,
SapurV1A.0148s0060, SapurV1A.0149s0200, SapurV1A.0149s0570, SapurV1A.0151s0140, SapurV1A.0152s0520, SapurV1A.0153s0150, SapurV1A.0154s0130, SapurV1A.0154s0170, SapurV1A.0156s0150, SapurV1A.0158s0160, SapurV1A.0158s0490, SapurV1A.0159s0300, SapurV1A.0159s0310, SapurV1A.0161s0020, SapurV1A.0161s0040, SapurV1A.0162s0170, SapurV1A.0164s0030, SapurV1A.0164s0040, SapurV1A.0164s0160, SapurV1A.0164s0300, SapurV1A.0164s0310, SapurV1A.0165s0040, SapurV1A.0165s0120, SapurV1A.0165s0130, SapurV1A.0166s0230,
SapurV1A.0166s0470, SapurV1A.0167s0440, SapurV1A.0169s0240, SapurV1A.0171s0020, SapurV1A.0173s0010, SapurV1A.0173s0240, SapurV1A.0174s0220, SapurV1A.0176s0110, SapurV1A.0181s0160, SapurV1A.0182s0090, SapurV1A.0191s0170, SapurV1A.0196s0380, SapurV1A.0197s0200, SapurV1A.0198s0020, SapurV1A.0198s0140, SapurV1A.0198s0180, SapurV1A.0199s0030, SapurV1A.0200s0410, SapurV1A.0203s0040, SapurV1A.0203s0160, SapurV1A.0203s0170, SapurV1A.0203s0180, SapurV1A.0203s0260, SapurV1A.0203s0290, SapurV1A.0204s0170,
SapurV1A.0206s0120, SapurV1A.0206s0410, SapurV1A.0210s0040, SapurV1A.0212s0100, SapurV1A.0213s0250, SapurV1A.0214s0120, SapurV1A.0215s0030, SapurV1A.0215s0310, SapurV1A.0216s0180, SapurV1A.0219s0030, SapurV1A.0220s0510, SapurV1A.0220s0520, SapurV1A.0221s0160, SapurV1A.0224s0010, SapurV1A.0224s0120, SapurV1A.0225s0130, SapurV1A.0227s0010, SapurV1A.0228s0180, SapurV1A.0231s0100, SapurV1A.0239s0260, SapurV1A.0239s0300, SapurV1A.0243s0150, SapurV1A.0243s0460, SapurV1A.0245s0110, SapurV1A.0245s0170,
SapurV1A.0248s0380, SapurV1A.0250s0260, SapurV1A.0250s0360, SapurV1A.0251s0160, SapurV1A.0254s0210, SapurV1A.0259s0020, SapurV1A.0259s0060, SapurV1A.0262s0150, SapurV1A.0263s0150, SapurV1A.0264s0030, SapurV1A.0264s0080, SapurV1A.0264s0370, SapurV1A.0266s0220, SapurV1A.0267s0150, SapurV1A.0273s0040, SapurV1A.0273s0130, SapurV1A.0273s0210, SapurV1A.0274s0170, SapurV1A.0275s0010, SapurV1A.0276s0120, SapurV1A.0277s0020, SapurV1A.0277s0170, SapurV1A.0279s0280, SapurV1A.0280s0330, SapurV1A.0281s0070,
SapurV1A.0283s0040, SapurV1A.0283s0310, SapurV1A.0287s0100, SapurV1A.0288s0090, SapurV1A.0288s0140, SapurV1A.0289s0210, SapurV1A.0289s0330, SapurV1A.0291s0200, SapurV1A.0295s0100, SapurV1A.0302s0120, SapurV1A.0307s0110, SapurV1A.0307s0160, SapurV1A.0308s0010, SapurV1A.0310s0050, SapurV1A.0310s0180, SapurV1A.0311s0290, SapurV1A.0312s0030, SapurV1A.0314s0030, SapurV1A.0317s0040, SapurV1A.0317s0060, SapurV1A.0317s0070, SapurV1A.0317s0100, SapurV1A.0319s0120, SapurV1A.0321s0080, SapurV1A.0321s0260,
SapurV1A.0324s0040, SapurV1A.0327s0100, SapurV1A.0330s0220, SapurV1A.0332s0130, SapurV1A.0332s0160, SapurV1A.0332s0180, SapurV1A.0338s0150, SapurV1A.0338s0330, SapurV1A.0340s0090, SapurV1A.0341s0040, SapurV1A.0341s0110, SapurV1A.0341s0170, SapurV1A.0342s0020, SapurV1A.0342s0030, SapurV1A.0344s0310, SapurV1A.0344s0330, SapurV1A.0344s0350, SapurV1A.0345s0220, SapurV1A.0346s0020, SapurV1A.0346s0030, SapurV1A.0346s0050, SapurV1A.0348s0180, SapurV1A.0349s0110, SapurV1A.0351s0010, SapurV1A.0352s0090,
SapurV1A.0354s0240, SapurV1A.0356s0090, SapurV1A.0357s0170, SapurV1A.0360s0170, SapurV1A.0361s0170, SapurV1A.0361s0260, SapurV1A.0362s0020, SapurV1A.0363s0010, SapurV1A.0363s0080, SapurV1A.0363s0090, SapurV1A.0363s0160, SapurV1A.0365s0020, SapurV1A.0366s0080, SapurV1A.0366s0110, SapurV1A.0367s0010, SapurV1A.0367s0050, SapurV1A.0368s0130, SapurV1A.0368s0350, SapurV1A.0373s0010, SapurV1A.0377s0030, SapurV1A.0382s0180, SapurV1A.0383s0170, SapurV1A.0384s0290, SapurV1A.0386s0150, SapurV1A.0387s0170,
SapurV1A.0388s0220, SapurV1A.0391s0200, SapurV1A.0391s0220, SapurV1A.0391s0240, SapurV1A.0397s0200, SapurV1A.0398s0030, SapurV1A.0398s0280, SapurV1A.0398s0300, SapurV1A.0403s0200, SapurV1A.0407s0040, SapurV1A.0408s0160, SapurV1A.0419s0270, SapurV1A.0420s0150, SapurV1A.0421s0090, SapurV1A.0430s0100, SapurV1A.0431s0010, SapurV1A.0435s0120, SapurV1A.0436s0040, SapurV1A.0444s0010, SapurV1A.0444s0240, SapurV1A.0449s0230, SapurV1A.0454s0160, SapurV1A.0456s0040, SapurV1A.0456s0090, SapurV1A.0456s0150,
SapurV1A.0456s0300, SapurV1A.0458s0210, SapurV1A.0459s0130, SapurV1A.0468s0140, SapurV1A.0468s0300, SapurV1A.0469s0010, SapurV1A.0469s0130, SapurV1A.0472s0060, SapurV1A.0486s0120, SapurV1A.0487s0170, SapurV1A.0489s0060, SapurV1A.0494s0040, SapurV1A.0494s0120, SapurV1A.0495s0010, SapurV1A.0499s0200, SapurV1A.0501s0060, SapurV1A.0502s0210, SapurV1A.0509s0020, SapurV1A.0509s0080, SapurV1A.0510s0170, SapurV1A.0511s0140, SapurV1A.0512s0060, SapurV1A.0519s0130, SapurV1A.0525s0100, SapurV1A.0527s0130,
SapurV1A.0533s0250, SapurV1A.0533s0270, SapurV1A.0534s0010, SapurV1A.0537s0140, SapurV1A.0537s0160, SapurV1A.0537s0180, SapurV1A.0540s0130, SapurV1A.0540s0150, SapurV1A.0542s0010, SapurV1A.0544s0250, SapurV1A.0547s0020, SapurV1A.0550s0180, SapurV1A.0550s0280, SapurV1A.0552s0050, SapurV1A.0553s0090, SapurV1A.0553s0100, SapurV1A.0553s0110, SapurV1A.0557s0030, SapurV1A.0566s0110, SapurV1A.0577s0260, SapurV1A.0586s0080, SapurV1A.0587s0010, SapurV1A.0588s0040, SapurV1A.0588s0160, SapurV1A.0588s0190,
SapurV1A.0593s0070, SapurV1A.0595s0030, SapurV1A.0595s0100, SapurV1A.0595s0120, SapurV1A.0596s0150, SapurV1A.0596s0220, SapurV1A.0598s0010, SapurV1A.0598s0060, SapurV1A.0598s0130, SapurV1A.0601s0210, SapurV1A.0602s0020, SapurV1A.0602s0030, SapurV1A.0607s0220, SapurV1A.0612s0210, SapurV1A.0616s0050, SapurV1A.0617s0020, SapurV1A.0617s0060, SapurV1A.0620s0040, SapurV1A.0625s0060, SapurV1A.0632s0040, SapurV1A.0633s0180, SapurV1A.0635s0150, SapurV1A.0638s0030, SapurV1A.0640s0010, SapurV1A.0642s0070,
SapurV1A.0643s0040, SapurV1A.0643s0170, SapurV1A.0644s0040, SapurV1A.0647s0150, SapurV1A.0649s0140, SapurV1A.0652s0070, SapurV1A.0654s0110, SapurV1A.0655s0080, SapurV1A.0656s0120, SapurV1A.0658s0030, SapurV1A.0658s0050, SapurV1A.0659s0110, SapurV1A.0659s0130, SapurV1A.0660s0040, SapurV1A.0660s0170, SapurV1A.0661s0060, SapurV1A.0662s0060, SapurV1A.0662s0190, SapurV1A.0670s0030, SapurV1A.0671s0100, SapurV1A.0676s0120, SapurV1A.0677s0120, SapurV1A.0677s0130, SapurV1A.0681s0010, SapurV1A.0681s0140,
SapurV1A.0682s0080, SapurV1A.0684s0030, SapurV1A.0684s0040, SapurV1A.0686s0010, SapurV1A.0690s0190, SapurV1A.0690s0200, SapurV1A.0696s0060, SapurV1A.0697s0060, SapurV1A.0698s0070, SapurV1A.0699s0270, SapurV1A.0707s0080, SapurV1A.0707s0110, SapurV1A.0711s0070, SapurV1A.0715s0060, SapurV1A.0716s0110, SapurV1A.0720s0160, SapurV1A.0722s0130, SapurV1A.0728s0230, SapurV1A.0739s0190, SapurV1A.0746s0050, SapurV1A.0746s0090, SapurV1A.0749s0150, SapurV1A.0750s0140, SapurV1A.0751s0010, SapurV1A.0751s0060,
SapurV1A.0752s0130, SapurV1A.0756s0070, SapurV1A.0759s0080, SapurV1A.0761s0100, SapurV1A.0764s0120, SapurV1A.0768s0030, SapurV1A.0768s0150, SapurV1A.0769s0190, SapurV1A.0773s0060, SapurV1A.0773s0090, SapurV1A.0774s0070, SapurV1A.0775s0030, SapurV1A.0775s0120, SapurV1A.0775s0210, SapurV1A.0776s0010, SapurV1A.0779s0130, SapurV1A.0779s0190, SapurV1A.0782s0060, SapurV1A.0784s0080, SapurV1A.0790s0020, SapurV1A.0795s0100, SapurV1A.0798s0130, SapurV1A.0799s0050, SapurV1A.0801s0140, SapurV1A.0801s0170,
SapurV1A.0802s0240, SapurV1A.0802s0250, SapurV1A.0803s0040, SapurV1A.0805s0130, SapurV1A.0810s0190, SapurV1A.0811s0080, SapurV1A.0821s0020, SapurV1A.0823s0200, SapurV1A.0825s0100, SapurV1A.0825s0150, SapurV1A.0829s0080, SapurV1A.0829s0120, SapurV1A.0834s0040, SapurV1A.0842s0130, SapurV1A.0851s0060, SapurV1A.0855s0100, SapurV1A.0866s0040, SapurV1A.0867s0110, SapurV1A.0878s0120, SapurV1A.0878s0130, SapurV1A.0881s0090, SapurV1A.0890s0080, SapurV1A.0894s0010, SapurV1A.0896s0010, SapurV1A.0896s0090,
SapurV1A.0898s0050, SapurV1A.0904s0020, SapurV1A.0909s0120, SapurV1A.0921s0080, SapurV1A.0925s0050, SapurV1A.0925s0080, SapurV1A.0928s0050, SapurV1A.0932s0150, SapurV1A.0936s0020, SapurV1A.0946s0080, SapurV1A.0952s0030, SapurV1A.0954s0050, SapurV1A.0954s0100, SapurV1A.0956s0060, SapurV1A.0957s0140, SapurV1A.0958s0030, SapurV1A.0963s0120, SapurV1A.0963s0130, SapurV1A.0967s0020, SapurV1A.0968s0050, SapurV1A.0971s0070, SapurV1A.0985s0060, SapurV1A.0995s0060, SapurV1A.0996s0020, SapurV1A.1007s0040,
SapurV1A.1009s0090, SapurV1A.1016s0070, SapurV1A.1016s0080, SapurV1A.1019s0010, SapurV1A.1022s0180, SapurV1A.1024s0020, SapurV1A.1024s0050, SapurV1A.1026s0030, SapurV1A.1028s0030, SapurV1A.1030s0030, SapurV1A.1034s0020, SapurV1A.1034s0090, SapurV1A.1043s0020, SapurV1A.1044s0130, SapurV1A.1057s0010, SapurV1A.1066s0040, SapurV1A.1066s0060, SapurV1A.1069s0080, SapurV1A.1070s0030, SapurV1A.1073s0040, SapurV1A.1081s0030, SapurV1A.1081s0110, SapurV1A.1083s0140, SapurV1A.1085s0050, SapurV1A.1087s0100,
SapurV1A.1095s0010, SapurV1A.1095s0020, SapurV1A.1096s0080, SapurV1A.1105s0100, SapurV1A.1105s0130, SapurV1A.1121s0060, SapurV1A.1124s0130, SapurV1A.1125s0040, SapurV1A.1130s0030, SapurV1A.1138s0080, SapurV1A.1139s0040, SapurV1A.1141s0040, SapurV1A.1144s0130, SapurV1A.1146s0030, SapurV1A.1149s0040, SapurV1A.1156s0010, SapurV1A.1156s0130, SapurV1A.1165s0030, SapurV1A.1165s0040, SapurV1A.1167s0070, SapurV1A.1168s0070, SapurV1A.1173s0040, SapurV1A.1182s0010, SapurV1A.1182s0050, SapurV1A.1187s0020,
SapurV1A.1190s0030, SapurV1A.1194s0010, SapurV1A.1196s0060, SapurV1A.1196s0070, SapurV1A.1202s0040, SapurV1A.1202s0100, SapurV1A.1202s0110, SapurV1A.1204s0050, SapurV1A.1211s0090, SapurV1A.1212s0160, SapurV1A.1223s0060, SapurV1A.1226s0040, SapurV1A.1229s0060, SapurV1A.1242s0060, SapurV1A.1249s0090, SapurV1A.1290s0030, SapurV1A.1300s0060, SapurV1A.1302s0040, SapurV1A.1304s0100, SapurV1A.1308s0040, SapurV1A.1311s0020, SapurV1A.1327s0070, SapurV1A.1327s0100, SapurV1A.1330s0020, SapurV1A.1330s0030,
SapurV1A.1331s0020, SapurV1A.1342s0110, SapurV1A.1342s0120, SapurV1A.1349s0020, SapurV1A.1360s0100, SapurV1A.1373s0010, SapurV1A.1374s0030, SapurV1A.1375s0020, SapurV1A.1382s0050, SapurV1A.1383s0130, SapurV1A.1408s0080, SapurV1A.1412s0030, SapurV1A.1422s0020, SapurV1A.1428s0060, SapurV1A.1429s0060, SapurV1A.1430s0020, SapurV1A.1436s0040, SapurV1A.1437s0020, SapurV1A.1440s0050, SapurV1A.1443s0010, SapurV1A.1450s0070, SapurV1A.1452s0050, SapurV1A.1454s0020, SapurV1A.1458s0010, SapurV1A.1461s0060,
SapurV1A.1463s0020, SapurV1A.1472s0060, SapurV1A.1473s0030, SapurV1A.1474s0020, SapurV1A.1492s0040, SapurV1A.1493s0020, SapurV1A.1493s0070, SapurV1A.1501s0040, SapurV1A.1502s0010, SapurV1A.1518s0030, SapurV1A.1521s0010, SapurV1A.1528s0020, SapurV1A.1530s0040, SapurV1A.1538s0020, SapurV1A.1543s0020, SapurV1A.1550s0020, SapurV1A.1557s0030, SapurV1A.1568s0060, SapurV1A.1571s0080, SapurV1A.1573s0070, SapurV1A.1579s0010, SapurV1A.1595s0050, SapurV1A.1597s0020, SapurV1A.1601s0040, SapurV1A.1603s0030,
SapurV1A.1617s0060, SapurV1A.1621s0010, SapurV1A.1625s0050, SapurV1A.1633s0030, SapurV1A.1659s0010, SapurV1A.1666s0050, SapurV1A.1667s0020, SapurV1A.1668s0050, SapurV1A.1680s0030, SapurV1A.1694s0020, SapurV1A.1719s0040, SapurV1A.1728s0010, SapurV1A.1736s0020, SapurV1A.1739s0060, SapurV1A.1741s0020, SapurV1A.1780s0010, SapurV1A.1788s0020, SapurV1A.1797s0020, SapurV1A.1834s0020, SapurV1A.1927s0020, SapurV1A.1947s0010, SapurV1A.1962s0010, SapurV1A.1975s0040, SapurV1A.1982s0020, SapurV1A.1998s0040,
SapurV1A.2028s0060, SapurV1A.2041s0030, SapurV1A.2050s0020, SapurV1A.2065s0020, SapurV1A.2080s0020, SapurV1A.2088s0020, SapurV1A.2114s0020, SapurV1A.2129s0020, SapurV1A.2132s0010, SapurV1A.2144s0010, SapurV1A.2162s0020, SapurV1A.2163s0010, SapurV1A.2177s0010, SapurV1A.2183s0040, SapurV1A.2183s0050, SapurV1A.2187s0040, SapurV1A.2236s0020, SapurV1A.2240s0010, SapurV1A.2260s0020, SapurV1A.2273s0040, SapurV1A.2273s0050, SapurV1A.2292s0040, SapurV1A.2325s0020, SapurV1A.2325s0030, SapurV1A.2332s0040,
SapurV1A.2376s0020, SapurV1A.2421s0040, SapurV1A.2421s0060, SapurV1A.2447s0010, SapurV1A.2493s0020, SapurV1A.2548s0020, SapurV1A.2581s0020, SapurV1A.2588s0020, SapurV1A.2589s0010, SapurV1A.2621s0020, SapurV1A.2632s0030, SapurV1A.2664s0040, SapurV1A.2675s0010, SapurV1A.2740s0010, SapurV1A.2741s0010, SapurV1A.2742s0030, SapurV1A.2773s0020, SapurV1A.2774s0010, SapurV1A.2815s0020, SapurV1A.2822s0020, SapurV1A.2841s0020, SapurV1A.2841s0030, SapurV1A.2897s0020, SapurV1A.2968s0010, SapurV1A.3003s0020,
SapurV1A.3005s0010, SapurV1A.3011s0030, SapurV1A.3015s0030, SapurV1A.3018s0010, SapurV1A.3081s0020, SapurV1A.3131s0010, SapurV1A.3131s0030, SapurV1A.3134s0010, SapurV1A.3176s0010, SapurV1A.3180s0010, SapurV1A.3185s0020, SapurV1A.3257s0010, SapurV1A.3295s0020, SapurV1A.3409s0030, SapurV1A.3428s0010, SapurV1A.3468s0020, SapurV1A.3507s0010, SapurV1A.3578s0010, SapurV1A.3584s0010, SapurV1A.3633s0020, SapurV1A.3635s0010, SapurV1A.3640s0010, SapurV1A.3672s0020, SapurV1A.3693s0010, SapurV1A.3765s0010,
SapurV1A.3813s0010, SapurV1A.3819s0010, SapurV1A.3852s0010, SapurV1A.3962s0010, SapurV1A.4008s0010, SapurV1A.4072s0010, SapurV1A.4150s0010, SapurV1A.4356s0010, SapurV1A.4643s0010, SapurV1A.4668s0010, SapurV1A.4701s0010, SapurV1A.4828s0010, SapurV1A.5012s0010, SapurV1A.5075s0010, SapurV1A.5138s0010, SapurV1A.5233s0010, SapurV1A.5331s0010, SapurV1A.5427s0010, SapurV1A.5760s0010, SapurV1A.5766s0010, SapurV1A.5931s0010, SapurV1A.6053s0010, SapurV1A.6115s0010, SapurV1A.6247s0010, SapurV1A.6326s0010,
SapurV1A.6771s0010, SapurV1A.6777s0020, SapurV1A.6877s0010, SapurV1A.7124s0010, SapurV1A.7792s0020, SapurV1A.7809s0010, SapurV1A.7810s0010, SapurV1A.7879s0010, SapurV1A.8210s0010, SapurV1A.8227s0010, SapurV1A.8765s0010
